A KEGG organism pathway
Organism: Bartonella elizabethae (Prokaryotes > Bacteria > Alphaproteobacteria > Bartonella)
Genes are placed on KEGG's reference pathway by orthology. The organism may not use every step.

Genes:
  hfq (NCTC12898_00641): RNA-binding protein Hfq [K03666]
  aroH (NCTC12898_00787): Phospho-2-dehydro-3-deoxyheptonate aldolase [K01626; EC 2.5.1.54]
  virB2_2 (NCTC12898_01376): Type IV secretion system protein virB2 precursor [K20528]
  braC (NCTC12898_00702): Leucine-, isoleucine-, valine-, threonine-, and alanine-binding protein precursor [K01999]
  livH (NCTC12898_00701): LIV-I protein H [K01997]
  NCTC12898_00700: leucine/isoleucine/valine transporter permease subunit [K01998]
  lptB_1 (NCTC12898_00699): Lipopolysaccharide export system ATP-binding protein LptB [K01995]
  livF_2 (NCTC12898_00698): LIV-I protein F [K01996]
  zur (NCTC12898_01141): Zinc uptake regulation protein [K09823]
  ribD (NCTC12898_00648): Riboflavin biosynthesis protein RibD [K11752; EC 3.5.4.26, 1.1.1.193]
  gsiB_1 (NCTC12898_01090): Glutathione-binding protein gsiB precursor [K02035]
  gsiB_2 (NCTC12898_01092): Glutathione-binding protein gsiB precursor [K02035]
  dppA_1 (NCTC12898_01095): Dipeptide-binding protein [K02035]
  dppA_2 (NCTC12898_01096): Dipeptide-binding protein [K02035]
  gsiB_3 (NCTC12898_01098): Glutathione-binding protein gsiB precursor [K02035]
  dppB (NCTC12898_01089): Dipeptide transport system permease protein dppB [K02033]
  ddpC (NCTC12898_01088): Probable D,D-dipeptide transport system permease protein ddpC [K02034]
  gsiA_2 (NCTC12898_01087): Glutathione import ATP-binding protein GsiA [K02031]
  gsiA_1 (NCTC12898_01086): Glutathione import ATP-binding protein GsiA [K02032]
  yidC (NCTC12898_01111): Oxa1Ec [K03217]
  secDF (NCTC12898_00985): bifunctional preprotein translocase subunit SecD/SecF [K12257]
  secE (NCTC12898_00830): Preprotein translocase subunit secE [K03073]
  secG (NCTC12898_00503): Preprotein translocase band 1 subunit [K03075]
  secY (NCTC12898_00939): preprotein translocase subunit SecY [K03076]
  yajC (NCTC12898_00498): preprotein translocase subunit YajC [K03210]
  secA (NCTC12898_00090): preprotein translocase subunit SecA [K03070; EC 7.4.2.8]
  ftsY (NCTC12898_01611): Cell division protein FtsY [K03110]
  secB (NCTC12898_01717): Protein-export protein SecB [K03071]
  ffh (NCTC12898_01552): p48 [K03106; EC 3.6.5.4]

Name of this pathway: Quorum sensing - Bartonella elizabethae
KEGG pathway bez02024
Class: Cellular Processes > Cellular community - prokaryotes

Quorum sensing (QS) is a regulatory system that allows bacteria to share information about cell density and adjust gene expression accordingly. All QS bacteria produce and release chemical signal molecules called autoinducers (AIs) that increase in concentration as a function of cell density. The most commonly studied AIs belong to one of the following three categories: acylated homoserine lactones, also referred to as AI-1, used by Gram-negative bacteria; peptide signals, used by Gram-positive bacteria; and AI-2, used by both Gram-negative and Gram-positive bacteria. QS can be divided into at least 4 steps: production of AIs by the bacterial cell; release of AIs, either actively or passively, into the surrounding environment; recognition of AIs by specific receptors; and leading to changes in gene regulation once they exceed a threshold concentration. The processes controlled by QS include virulence, competence, conjugation, antibiotic production, motility, sporulation, and biofilm formation.
